One subsystem of EMBL GEMs Bartonella tamiae Th307, a genome-scale metabolic model of Bartonella tamiae Th307: 34 reactions and 19 genes.
The model file names no subsystems; reactions are grouped by the subsystem or pathway that their identifiers have in BiGG, VMH, KEGG or MetaCyc, so a group may be only a fragment of its pathway.

1. Acetaldehyde reversible transport
   Acetaldehyde [extracellular space] <-> Acetaldehyde [cytosol]
   Genes: none (spontaneous)

2. Adenine transport in via proton symport
   Adenine [extracellular space] + H+ [extracellular space] -> Adenine [cytosol] + H+ [cytosol]
   Genes: WP_008040586.1

3. 2 oxoglutarate reversible transport via symport
   2-Oxoglutarate [extracellular space] + H+ [extracellular space] <-> 2-Oxoglutarate [cytosol] + H+ [cytosol]
   Genes: WP_008037711.1 or WP_008039361.1

4. L alanine reversible transport via proton symport
   L-Alanine [extracellular space] + H+ [extracellular space] <-> L-Alanine [cytosol] + H+ [cytosol]
   Genes: WP_008040270.1

5. L arganine reversible transport via proton symport
   L-Arginine [extracellular space] + H+ [extracellular space] -> L-Arginine [cytosol] + H+ [cytosol]
   Genes: WP_008037966.1

6. Aspartate transport via proton symport (2 H)
   L-Aspartate [extracellular space] + 2 H+ [extracellular space] -> L-Aspartate [cytosol] + 2 H+ [cytosol]
   Genes: WP_008040091.1

7. Butyrate transport via proton symport, reversible
   Butyrate (n-C4:0) [extracellular space] + H+ [extracellular space] <-> Butyrate (n-C4:0) [cytosol] + H+ [cytosol]

8. Benzoate transport (diffusion)
   Benzoate [extracellular space] <-> Benzoate [cytosol]
   Genes: none (spontaneous)

9. Choline transport via proton symport
   Choline [extracellular space] + H+ [extracellular space] <-> Choline [cytosol] + H+ [cytosol]
   Genes: WP_008040984.1

10. CO2 transporter via diffusion
   CO2 [extracellular space] <-> CO2 [cytosol]
   Genes: none (spontaneous)

11. Fumarate transport via proton symport (2 H)
   Fumarate [extracellular space] + 2 H+ [extracellular space] -> Fumarate [cytosol] + 2 H+ [cytosol]
   Genes: WP_008040091.1

12. D-glucose transport in via proton symport
   D-Glucose [extracellular space] + H+ [extracellular space] -> D-Glucose [cytosol] + H+ [cytosol]
   Genes: WP_008038604.1

13. Glyceraldehyde facilitated diffusion
   D-Glyceraldehyde [extracellular space] <-> D-Glyceraldehyde [cytosol]
   Genes: WP_081485931.1

14. Glycolate transport via proton symport, reversible
   Glycolate [extracellular space] + H+ [extracellular space] <-> Glycolate [cytosol] + H+ [cytosol]

15. Glycerol transport via channel
   Glycerol [cytosol] <-> Glycerol [extracellular space]
   Genes: WP_081485931.1 or WP_081485960.1

16. Glycine reversible transport via proton symport
   Glycine [extracellular space] + H+ [extracellular space] <-> Glycine [cytosol] + H+ [cytosol]
   Genes: WP_008040270.1

17. Guanine reversible transport via proton symport
   Guanine [extracellular space] + H+ [extracellular space] -> Guanine [cytosol] + H+ [cytosol]
   Genes: WP_008040422.1 or WP_008040586.1

18. H2O transport via diffusion
   H2O [extracellular space] <-> H2O [cytosol]
   Genes: none (spontaneous)

19. H2St
   Hydrogen sulfide [extracellular space] <-> Hydrogen sulfide [cytosol]
   Genes: none (spontaneous)

20. Hypoxanthine reversible transport via proton symport
   H+ [extracellular space] + Hypoxanthine [extracellular space] -> H+ [cytosol] + Hypoxanthine [cytosol]
   Genes: WP_008040422.1

21. Potassium reversible transport  via proton symport
   H+ [extracellular space] + Potassium [extracellular space] -> H+ [cytosol] + Potassium [cytosol]
   Genes: WP_008040309.1

22. Malate transport via proton symport (2 H)
   2 H+ [extracellular space] + L-Malate [extracellular space] -> 2 H+ [cytosol] + L-Malate [cytosol]
   Genes: WP_008040091.1

23. Methanol diffusion
   Methanol [extracellular space] <-> Methanol [cytosol]

24. Sodium proton antiporter  HNA is 11
   Sodium [cytosol] + H+ [extracellular space] -> H+ [cytosol] + Sodium [extracellular space]
   Genes: WP_008037754.1 or WP_008037758.1 or WP_008037761.1 or WP_008038850.1 or WP_008040491.1

25. Ammonia reversible transport
   Ammonium [extracellular space] <-> Ammonium [cytosol]
   Genes: none (spontaneous)

26. NMN permease
   NMN [extracellular space] -> NMN [cytosol]

27. O2 transport  diffusion
   O2 [extracellular space] <-> O2 [cytosol]
   Genes: none (spontaneous)

28. L proline reversible transport via proton symport
   H+ [extracellular space] + L-Proline [extracellular space] <-> H+ [cytosol] + L-Proline [cytosol]
   Genes: WP_008040727.1

29. SO4t4 2
   2 Sodium [extracellular space] + Sulfate [extracellular space] -> 2 Sodium [cytosol] + Sulfate [cytosol]
   Genes: WP_008038854.1

30. Spermidine transport out via proton antiport
   Spermidine [cytosol] + H+ [extracellular space] -> H+ [cytosol] + Spermidine [extracellular space]

31. Succinate transport via proton symport (2 H)
   2 H+ [extracellular space] + Succinate [extracellular space] -> 2 H+ [cytosol] + Succinate [cytosol]
   Genes: WP_008040091.1

32. Succinate transport via proton symport
   H+ [extracellular space] + Succinate [extracellular space] <-> H+ [cytosol] + Succinate [cytosol]
   Genes: WP_008037711.1

33. Urea transport via facilitate diffusion
   Urea [extracellular space] <-> Urea [cytosol]
   Genes: WP_081485931.1

34. Xanthosine transport in via proton symport
   H+ [extracellular space] + Xanthosine [extracellular space] <-> H+ [cytosol] + Xanthosine [cytosol]

Genes: WP_008040586.1, WP_008037711.1, WP_008039361.1, WP_008040270.1, WP_008037966.1, WP_008040091.1, WP_008040984.1, WP_008038604.1, WP_081485931.1, WP_081485960.1, WP_008040422.1, WP_008040309.1, WP_008037754.1, WP_008037758.1, WP_008037761.1, WP_008038850.1, WP_008040491.1, WP_008040727.1, WP_008038854.1

Subsystem: Transport, extracellular